Thiamine diphosphate biosynthesis in Nocardioides ganghwensis

Class: Cofactor biosynthesis. Proteins placed by automatic annotation (unreviewed entries).

Sub-pathway: 4-amino-2-methyl-5-diphosphomethylpyrimidine from 5-amino-1-(5-phospho-D-ribosyl)imidazole
Step 2 of 3: hydroxymethylpyrimidine kinase (EC 2.7.1.49); phosphooxymethylpyrimidine kinase (EC 2.7.4.7). Genes: thiD (EUA07_06805, A0A4Q2SEW6)
  4-amino-5-hydroxymethyl-2-methylpyrimidine + ATP = 4-amino-2-methyl-5-(phosphooxymethyl)pyrimidine + ADP + H(+) [RHEA:23096]
  4-amino-2-methyl-5-(phosphooxymethyl)pyrimidine + ATP = 4-amino-2-methyl-5-(diphosphooxymethyl)pyrimidine + ADP [RHEA:19893]

Sub-pathway: thiamine phosphate from 4-amino-2-methyl-5-diphosphomethylpyrimidine and 4-methyl-5-(2-phosphoethyl)-thiazole
Step 1 of 1: thiamine phosphate synthase (EC 2.5.1.3). Genes: thiE (EUA07_06830, A0A4Q2SD54)
  2-[(2R,5Z)-2-carboxy-4-methylthiazol-5(2H)-ylidene]ethyl phosphate + 4-amino-2-methyl-5-(diphosphooxymethyl)pyrimidine + 2 H(+) = thiamine phosphate + CO2 + diphosphate [RHEA:47844]
  4-methyl-5-(2-phosphooxyethyl)-thiazole + 4-amino-2-methyl-5-(diphosphooxymethyl)pyrimidine + H(+) = thiamine phosphate + diphosphate [RHEA:22328]
  2-(2-carboxy-4-methylthiazol-5-yl)ethyl phosphate + 4-amino-2-methyl-5-(diphosphooxymethyl)pyrimidine + 2 H(+) = thiamine phosphate + CO2 + diphosphate [RHEA:47848]

Sub-pathway: thiamine diphosphate from thiamine phosphate
Step 1 of 1: thiamine-phosphate kinase (EC 2.7.4.16). Genes: thiL (EUA07_08435, A0A4Q2SCQ4)
  thiamine phosphate + ATP = thiamine diphosphate + ADP [RHEA:15913]

Not placed at a step:
Member: phosphomethylpyrimidine synthase (EC 4.1.99.17). Genes: thiC (EUA07_06800, A0A4Q2SDX7)
  5-amino-1-(5-phospho-beta-D-ribosyl)imidazole + S-adenosyl-L-methionine = 4-amino-2-methyl-5-(phosphooxymethyl)pyrimidine + CO + 5'-deoxyadenosine + formate + L-methionine + 3 H(+) [RHEA:24840]
Member: thiazole synthase (EC 2.8.1.10). Genes: thiG (EUA07_06815, A0A4Q2SH76)
  [ThiS sulfur-carrier protein]-C-terminal-Gly-aminoethanethioate + 2-iminoacetate + 1-deoxy-D-xylulose 5-phosphate = [ThiS sulfur-carrier protein]-C-terminal Gly-Gly + 2-[(2R,5Z)-2-carboxy-4-methylthiazol-5(2H)-ylidene]ethyl phosphate + 2 H2O + H(+) [RHEA:26297]
